# Photosynthesis > photophosphorylation > chlororespiration > NADH dehydrogenase-like (NDH) complex > subcomplex B

Organism: Solanum lycopersicum
Source: MapMan bin assignment (MapMan store resource 539)

Photosynthesis > photophosphorylation > chlororespiration > NADH dehydrogenase-like (NDH) complex > subcomplex B > component PnsB1/NDF1 (1):
- LOC101247416 (photosynthetic NDH subunit of subcomplex B 1, chloroplastic)

Photosynthesis > photophosphorylation > chlororespiration > NADH dehydrogenase-like (NDH) complex > subcomplex B > component PnsB2/NDF2 (1):
LOC101263383

Photosynthesis > photophosphorylation > chlororespiration > NADH dehydrogenase-like (NDH) complex > subcomplex B > component PnsB3/NDF4 (1):
LOC101258885

Photosynthesis > photophosphorylation > chlororespiration > NADH dehydrogenase-like (NDH) complex > subcomplex B > component PnsB4/NDF6 (1):
- LOC101254767 (photosynthetic NDH subunit of subcomplex B 4, chloroplastic)

Photosynthesis > photophosphorylation > chlororespiration > NADH dehydrogenase-like (NDH) complex > subcomplex B > component PnsB5/NDH18 (1):
- LOC101266364 (photosynthetic NDH subunit of subcomplex B 5, chloroplastic)

Identifier: 1.1.8.1.3
Parent bin: Photosynthesis > photophosphorylation > chlororespiration > NADH dehydrogenase-like (NDH) complex
Child terms with annotated genes: Photosynthesis > photophosphorylation > chlororespiration > NADH dehydrogenase-like (NDH) complex > subcomplex B > component PnsB1/NDF1 (1); Photosynthesis > photophosphorylation > chlororespiration > NADH dehydrogenase-like (NDH) complex > subcomplex B > component PnsB2/NDF2 (1); Photosynthesis > photophosphorylation > chlororespiration > NADH dehydrogenase-like (NDH) complex > subcomplex B > component PnsB3/NDF4 (1); Photosynthesis > photophosphorylation > chlororespiration > NADH dehydrogenase-like (NDH) complex > subcomplex B > component PnsB4/NDF6 (1); Photosynthesis > photophosphorylation > chlororespiration > NADH dehydrogenase-like (NDH) complex > subcomplex B > component PnsB5/NDH18 (1)
